Organism: Sedimentisphaera salicampi. Proteins placed by automatic annotation (unreviewed entries).

Sub-pathway: L-serine from 3-phospho-D-glycerate
Step 1 of 3: phosphoglycerate dehydrogenase (EC 1.1.1.95); 2-oxoglutarate reductase (EC 1.1.1.399). Genes: serA (STSP1_00433, A0A1W6LJZ6)
  (2R)-3-phosphoglycerate + NAD(+) = 3-phosphooxypyruvate + NADH + H(+) [RHEA:12641]
  (R)-2-hydroxyglutarate + NAD(+) = 2-oxoglutarate + NADH + H(+) [RHEA:49612]

Pathway: L-serine biosynthesis (amino-acid biosynthesis) in Sedimentisphaera salicampi.
